EMBL GEMs Alicyclobacillus acidiphilus NBRC 100859: Alternate Carbon Metabolism
Organism: Alicyclobacillus acidiphilus NBRC 100859
86 reactions and 81 genes.
The model file names no subsystems; reactions are grouped by the subsystem or pathway that their identifiers have in BiGG, VMH, KEGG or MetaCyc, so a group may be only a fragment of its pathway.

- (S)-Propane-1,2-diol [extracellular space] <-> (S)-Propane-1,2-diol [cytosol]. S-Propane-1,2-diol facilitated transport, encoded by WP_083511877.1.
- H+ + NADH + 2-Dehydro-D-gluconate -> D-Gluconate + NAD+ in the cytosol. 2-dehydro-D-gluconate reductase (NADH), encoded by WP_067619738.1.
- 5-Dehydro-D-gluconate + H+ + NADPH <-> D-Gluconate + NADP+ in the cytosol. 5-dehydro-D-gluconate reductase (EC 1.1.1.69), encoded by WP_067619494.1.
- ATP + D-Gluconate -> 6-Phospho-D-gluconate + ADP + H+ in the cytosol. Gluconokinase (EC 2.7.1.12), encoded by WP_067621907.1.
- H+ + NADPH + 2-Dehydro-D-gluconate -> D-Gluconate + NADP+ in the cytosol. 2-dehydro-D-gluconate reductase (NADPH) (EC 1.1.1.215), encoded by WP_067619738.1.
- N-acetylmuramate 6-phosphate + H2O -> N-Acetyl-D-glucosamine 6-phosphate + D-Lactate in the cytosol. N-acetylmuramate 6-phosphate hydrolase (EC 4.2.1.126), encoded by WP_083511731.1.
- N-Acetyl-D-glucosamine 6-phosphate + H2O -> Acetate + D-Glucosamine 6-phosphate in the cytosol. N-acetylglucosamine-6-phosphate deacetylase (EC 3.5.1.25), encoded by WP_067622304.1.
- D-Glucosamine 6-phosphate + H2O -> D-Fructose 6-phosphate + Ammonium in the cytosol. Glucosamine-6-phosphate deaminase (EC 3.5.99.6), encoded by WP_067624032.1.
- D-Fructose 6-phosphate + H2O -> D-Fructose + Phosphate in the cytosol. D-fructose 6-phosphate phosphatase, encoded by WP_067616878.1.
- ATP + D-Fructose -> ADP + D-Fructose 6-phosphate + H+ in the cytosol. Hexokinase (D-fructose:ATP) (EC 2.7.1.4), encoded by WP_083511447.1.
- D-Mannose 6-phosphate <-> D-Fructose 6-phosphate in the cytosol. Mannose-6-phosphate isomerase (EC 5.3.1.8), encoded by WP_067619735.1 or WP_083511918.1.
- D-Glucose <-> D-Fructose in the cytosol. Xylose isomerase (EC 5.3.1.5), encoded by WP_067620897.1.
- N-Acetyl-D-mannosamine 6-phosphate <-> N-Acetyl-D-glucosamine 6-phosphate in the cytosol. N-acetylmannosamine 6-phosphate epimerase (EC 5.1.3.9), encoded by WP_067621870.1.
- D-Glyceraldehyde + H+ + NADH <-> Glycerol + NAD+ in the cytosol. Alcohol dehydrogenase (glycerol) (EC 1.1.1.72), encoded by WP_067623542.1.
- ATP + Glycerol -> ADP + Glycerol 3-phosphate + H+ in the cytosol. Glycerol kinase (EC 2.7.1.30), encoded by WP_067624606.1.
- Glycerol 3-phosphate + H2O -> Glycerol + Phosphate in the cytosol. Glycerol-3-phosphatase (EC 3.1.3.21), encoded by WP_067616878.1.
- NAD+ + Butanol <-> Butanal + H+ + NADH in the cytosol. Alcohol dehydrogenase (butanol) (EC 1.1.1, 1.1.1.-), encoded by WP_067623542.1.
- D-Altronate -> 2-Dehydro-3-deoxy-D-gluconate + H2O in the cytosol. Altronate hydrolase (EC 4.2.1.7), encoded by WP_067621827.1.
- 2-Dehydro-3-deoxy-D-gluconate + ATP -> 2-Dehydro-3-deoxy-D-gluconate 6-phosphate + ADP + H+ in the cytosol. 2-dehydro-3-deoxygluconokinase (EC 2.7.1.45), encoded by WP_067623066.1.
- N-Acetyl-D-mannosamine + ATP -> N-Acetyl-D-mannosamine 6-phosphate + ADP + H+ in the cytosol. N-acetyl-D-mannosamine kinase (EC 2.7.1.60), encoded by WP_067621166.1.
- D Arabinose <-> D-Ribulose in the cytosol. L-fucose isomerase (EC 5.3.1.3), encoded by WP_067616991.1 or WP_067625526.1.
- L-Arabinose <-> L-Ribulose in the cytosol. L-arabinose isomerase (EC 5.3.1.4), encoded by WP_067624703.1.
- ATP + L-Ribulose -> ADP + H+ + L-Ribulose 5-phosphate in the cytosol. L-ribulokinase (L-ribulose) (EC 2.7.1.16), encoded by WP_067624705.1.
- L-Ribulose 5-phosphate <-> D-Xylulose 5-phosphate in the cytosol. L-ribulose-phosphate 4-epimerase (EC 5.1.3.4), encoded by WP_067624700.1.
- H2O + Cyclic diguanosine monophosphate -> H+ + 5-Phosphoguanylyl(3->5)guanosine in the cytosol. 3,5-cyclic-nucleotide phosphodiesterase, encoded by WP_067618805.1 or WP_067619786.1 or WP_067619860.1 or WP_067620071.1 or WP_067621291.1 or WP_067621540.1 or WP_067624350.1 or WP_083511852.1 or WP_083511912.1.
- Cytidine + H2O -> Cytosine + D-Ribose in the cytosol. Cytidine hydrolase (EC 3.2.2.8), encoded by WP_083511815.1.
- ATP + D-Ribose -> ADP + H+ + Alpha-D-Ribose 5-phosphate in the cytosol. Ribokinase (EC 2.7.1.15), encoded by WP_067621490.1.
- Alpha-D-Ribose 1-phosphate <-> Alpha-D-Ribose 5-phosphate in the cytosol. Phosphopentomutase (EC 5.4.2, 5.4.2.2, 5.4.2.7), encoded by WP_067617725.1.
- H2O + Alpha-D-Ribose 5-phosphate -> Phosphate + D-Ribose in the cytosol. Ribose 5-phosphate phosphatase, encoded by WP_067616878.1.
- ATP + Deoxyribose -> 2-Deoxy-D-ribose 5-phosphate + ADP + H+ in the cytosol. Deoxyribokinase (EC 2.7.1.15), encoded by WP_067621490.1.
- 2-Deoxy-D-ribose 5-phosphate -> Acetaldehyde + Glyceraldehyde 3-phosphate in the cytosol. Deoxyribose-phosphate aldolase (EC 4.1.2.4), encoded by WP_067622002.1.
- Acetaldehyde + H2O + NAD+ -> Acetate + 2 H+ + NADH in the cytosol. Aldehyde dehydrogenase (acetaldehyde, NAD) (EC 1.2.1.5), encoded by WP_067618396.1.
- 2-Dehydro-3-deoxy-D-galactonate 6-phosphate <-> Glyceraldehyde 3-phosphate + Pyruvate in the cytosol. 2-dehydro-3-deoxy-6-phosphogalactonate aldolase (EC 4.1.2.55), encoded by WP_083511773.1.
- D-Tagatose 1,6-biphosphate <-> Dihydroxyacetone phosphate + Glyceraldehyde 3-phosphate in the cytosol. Tagatose-bisphosphate aldolase (EC 4.1.2.40), no gene assigned.
- L-Fuculose 1-phosphate <-> Dihydroxyacetone phosphate + L-Lactaldehyde in the cytosol. L-fuculose 1-phosphate aldolase (EC 4.1.2.17), no gene assigned.
- H2O + L-Lactaldehyde + NAD+ -> 2 H+ + L-Lactate + NADH in the cytosol. Lactaldehyde dehydrogenase (EC 1.2.1.22), encoded by WP_067619535.1.
- 2-Deoxy-D-ribose 1-phosphate <-> 2-Deoxy-D-ribose 5-phosphate in the cytosol. Phosphopentomutase 2 (deoxyribose) (EC 5.4.2.7), encoded by WP_067617725.1.
- L-Fucose <-> L-fuculose in the cytosol. L-fucose isomerase (EC 5.3.1.3), encoded by WP_067625526.1.
- ATP + L-fuculose -> ADP + L-Fuculose 1-phosphate + H+ in the cytosol. L-fuculokinase (EC 2.7.1.51), no gene assigned.
- H2O + Sucrose 6-phosphate -> D-Fructose + D-Glucose 6-phosphate in the cytosol. Beta-fructofuranosidase (EC 3.2.1.26), encoded by WP_067622475.1.
- D-Glucose 1-phosphate <-> D-Glucose 6-phosphate in the cytosol. Phosphoglucomutase (EC 5.4.2.5), encoded by WP_067621121.1.
- D-Glucose 6-phosphate + UDPglucose -> H+ + Alpha,alpha'-Trehalose 6-phosphate + UDP in the cytosol. Alpha,alpha-trehalose-phosphate synthase (UDP-forming) (EC 2.4.1.15), no gene assigned.
- H2O + Alpha,alpha'-Trehalose 6-phosphate -> D-Glucose 6-phosphate + D-Glucose in the cytosol. Trehalose-6-phosphate hydrolase (EC 3.2.1.93), encoded by WP_083511701.1.
- ATP + D-Fructose 1-phosphate -> ADP + D-Fructose 1,6-bisphosphate + H+ in the cytosol. Fructose-1-phosphate kinase (EC 2.7.1.56), encoded by WP_067622183.1.
- D-Galactonate -> 2-Dehydro-3-deoxy-D-galactonate + H2O in the cytosol. Galactonate dehydratase (EC 4.2.1.6), encoded by WP_067623063.1 or WP_083511773.1.
- 2-Dehydro-3-deoxy-D-galactonate + ATP -> 2-Dehydro-3-deoxy-D-galactonate 6-phosphate + ADP + H+ in the cytosol. 2-dehydro-3-deoxygalactonokinase (EC 2.7.1.58), no gene assigned.
- H2O + Melibiose -> D-Galactose + D-Glucose in the cytosol. A-galactosidase (melibiose) (EC 3.2.1.22), encoded by WP_067622329.1 or WP_067624688.1 or WP_067624691.1.
- ATP + D-Galactose <-> ADP + Alpha-D-Galactose 1-phosphate + H+ in the cytosol. Galactokinase (EC 2.7.1.6), encoded by WP_067619485.1.
- Galactitol 1-phosphate + NAD+ <-> H+ + NADH + D-Tagatose 6-phosphate in the cytosol. Galactitol-1-phosphate dehydrogenase (EC 1.1.1.251, 1.1.1.), encoded by WP_067621386.1.
- ATP + D-Tagatose 6-phosphate -> ADP + H+ + D-Tagatose 1,6-biphosphate in the cytosol. Phosphofructokinase (EC 2.7.1.56), encoded by WP_067619668.1 or WP_067622183.1 or WP_067622530.1.
- D-Glucuronate <-> D-Fructuronate in the cytosol. Glucuronate isomerase (D-glucuronate) (EC 5.3.1.12), encoded by WP_067621832.1.
- D-Mannonate + NAD+ <-> D-Fructuronate + H+ + NADH in the cytosol. Mannonate oxidoreductase (EC 1.1.1.57), no gene assigned.
- D-Galacturonate <-> D-Tagaturonate in the cytosol. Glucuronate isomerase (D-galacturonate) (EC 5.3.1.12), encoded by WP_067621832.1.
- D-Altronate + NAD+ <-> H+ + NADH + D-Tagaturonate in the cytosol. Tagaturonate reductase (EC 1.1.1.58), encoded by WP_067621829.1.
- H+ + Hydroxypyruvate + NADH -> (R)-Glycerate + NAD+ in the cytosol. Hydroxypyruvate reductase (NADH) (EC 1.1.1.81), encoded by WP_067619738.1 or WP_067620656.1 or WP_083511778.1.
- 2-Hydroxy-3-oxopropanoate + H+ + NADH <-> (R)-Glycerate + NAD+ in the cytosol. Tartronate semialdehyde reductase (EC 1.1.1.60), encoded by WP_067623152.1.
- H+ + Hydroxypyruvate + NADPH -> (R)-Glycerate + NADP+ in the cytosol. Hydroxypyruvate reductase (NADPH) (EC 1.1.1.81), encoded by WP_067619738.1.
- Myo-Inositol + NADP+ <-> H+ + NADPH + 2-Inosose in the cytosol. Ketoinositol reductase, encoded by WP_067618384.1 or WP_067621884.1.
- H2O + Lactose -> D-Galactose + D-Glucose in the cytosol. B-galactosidase (EC 3.2.1.23), encoded by WP_067621893.1 or WP_067622350.1.
- H2O + Lactose -> D-Galactose + D-Glucose in the periplasm. B-galactosidase (EC 3.2.1.23), no gene assigned.
- H2O + Maltoheptaose -> D-Glucose + Maltohexaose in the cytosol. Maltodextrin glucosidase (maltoheptaose) (EC 3.2.1.20), encoded by WP_067620003.1 or WP_083511701.1.
- H2O + Maltohexaose -> D-Glucose + Maltopentaose in the cytosol. Maltodextrin glucosidase (maltohexaose) (EC 3.2.1.20), encoded by WP_067620003.1 or WP_083511701.1.
- H2O + Maltopentaose -> D-Glucose + Maltotetraose in the cytosol. Maltodextrin glucosidase (maltopentaose) (EC 3.2.1.74), encoded by WP_067620003.1 or WP_083511701.1.
- H2O + Maltotetraose -> D-Glucose + Maltotriose in the cytosol. Maltodextrin glucosidase (maltotetraose), encoded by WP_067620003.1 or WP_083511701.1.
- H2O + Maltotriose -> D-Glucose + Maltose in the cytosol. Maltodextrin glucosidase (maltotriose) (EC 3.2.1.20), encoded by WP_067620003.1 or WP_083511701.1.
- Trehalose <-> Maltose in the cytosol. Maltose trehalose isomerase (EC 5.4.99.16), no gene assigned.
- Succinyl-CoA -> (R)-Methylmalonyl-CoA in the cytosol. Methylmalonyl-CoA mutase (EC 5.4.99.2), encoded by WP_067623493.1.
- (R)-Methylmalonyl-CoA <-> (S)-Methylmalonyl-CoA in the cytosol. Methylmalonyl-CoA epimerase (EC 5.1.99.1), encoded by WP_067619014.1.
- H+ + (S)-Methylmalonyl-CoA -> CO2 + Propanoyl-CoA in the cytosol. Methylmalonyl-CoA decarboxylase (EC 4.1.1.9), no gene assigned.
- 2-Oxobutanoate + CoA + Ferredoxin (oxidized form 4:2) <-> CO2 + H+ + Propanoyl-CoA + Ferredoxin (reduced form 4:2) in the cytosol. Pyruvate synthase, no gene assigned.
- 3-Methyl-2-oxobutanoate + CoA + Ferredoxin (oxidized form 4:2) <-> CO2 + H+ + Isobutyryl-CoA + Ferredoxin (reduced form 4:2) in the cytosol. 3-methyl-2-oxobutanoate dehydrogenase (ferredoxin), no gene assigned.
- (S)-3-Methyl-2-oxopentanoate + CoA + Ferredoxin (oxidized form 4:2) <-> CO2 + H+ + 2-Methylbutanoyl-CoA + Ferredoxin (reduced form 4:2) in the cytosol. 3-methyl-2-oxopentanoate dehydrogenase (ferredoxin), no gene assigned.
- Phosphate + Propanoyl-CoA -> CoA + Propanoyl phosphate in the cytosol. Phosphate acetyltransferase (EC 2.3.1.8), no gene assigned.
- ADP + Propanoyl phosphate <-> ATP + Propionate (n-C3:0) in the cytosol. Propionate kinase (EC 2.7.2.15), encoded by WP_067622369.1.
- D-Mannonate -> 2-Dehydro-3-deoxy-D-gluconate + H2O in the cytosol. D-mannonate hydrolyase (EC 4.2.1.8), encoded by WP_067617978.1.
- 2-Phosphoglycolate + H2O -> Glycolate + Phosphate in the cytosol. Phosphoglycolate phosphatase (EC 3.1.3.18), encoded by WP_067620213.1 or WP_083511613.1 or WP_083511749.1.
- D-Mannose 1-phosphate <-> D-Mannose 6-phosphate in the cytosol. Phosphomannomutase (EC 5.4.2.8), encoded by WP_067623038.1 or WP_083511596.1.
- H2O + D-Mannose 6-phosphate -> D-Mannose + Phosphate in the cytosol. Mannose 6-phosphate phosphatase, encoded by WP_067616878.1 or WP_083511407.1.
- H2O + Sucrose -> D-Fructose + D-Glucose in the cytosol. Sucrose hydrolyzing enzyme (EC 3.2.1.48), encoded by WP_067622475.1 or WP_083511701.1.
- UDPglucose <-> UDPgalactose in the cytosol. UDPglucose 4-epimerase (EC 5.1.3.2), encoded by WP_067616929.1 or WP_067619311.1 or WP_067621460.1 or WP_067622374.1 or WP_067624152.1 or WP_083511842.1.
- NAD+ + (-)-Ureidoglycolate -> H+ + NADH + Oxalureate in the cytosol. Ureidoglycolate dehydrogenase (EC 1.1.1.350), encoded by WP_067623820.1.
- H2O + Uridine -> D-Ribose + Uracil in the cytosol. Uridine hydrolase (EC 3.2.2.3), encoded by WP_083511815.1.
- D-Xylose <-> D-Xylulose in the cytosol. Xylose isomerase (EC 5.3.1.5), encoded by WP_067620897.1.
- ATP + D-Xylulose -> ADP + H+ + D-Xylulose 5-phosphate in the cytosol. Xylulokinase (EC 2.7.1.17), encoded by WP_067622185.1 or WP_067622227.1 or WP_083511491.1.
- ATP + L-Xylulose -> ADP + H+ + L-Xylulose 5-phosphate in the cytosol. L-xylulokinase (EC 2.7.1.53), no gene assigned.
- L-Xylulose 5-phosphate -> L-Ribulose 5-phosphate in the cytosol. L-xylulose 5-phosphate 3-epimerase (EC 5.1.3.22), encoded by WP_067624700.1.